Pathway: Retinol metabolism - Paramacrobiotus metropolitanus
KEGG pathway pmeo00830
Organism: Paramacrobiotus metropolitanus (Eukaryotes > Animals > other Ecdysozoa > Tardigrades)
The steps and any description are KEGG's general ones. This genome's genes are matched to them by orthology.
Only part of this genome's gene assignments is listed here.
Class: Metabolism > Metabolism of cofactors and vitamins

[Reactions]
- 11-cis-Retinol => 11-cis-Retinyl palmitate. Palmitoyl-CoA + 11-cis-Retinol <=> CoA + 11-cis-Retinyl palmitate (R08381, EC 2.3.1.76). Catalysed by diacylglycerol O-acyltransferase 1: 129592061.
- 9-cis-Retinol <=> 9-cis-Retinal. 9-cis-Retinol + NADP+ <=> 9-cis-Retinal + NADPH + H+ (R08383, EC 1.1.1.-). Catalysed by dehydrogenase/reductase SDR family member 4: 129587554.
- Retinol <=> Retinal. Retinol + NAD+ <=> Retinal + NADH + H+ (R02124, EC 1.1.1.1). Catalysed by S-(hydroxymethyl)glutathione dehydrogenase / alcohol dehydrogenase: 129584063; retinol dehydrogenase 16: 129594263.
- Retinol => Retinyl ester. Acyl-CoA + Retinol <=> CoA + Retinyl ester (R02366, EC 2.3.1.76). Catalysed by diacylglycerol O-acyltransferase 1: 129592061.
- Retinol <=> Retinyl palmitate. Palmitoyl-CoA + Retinol <=> CoA + Retinyl palmitate (R02367, EC 2.3.1.76). Catalysed by diacylglycerol O-acyltransferase 1: 129592061.
- Retinol <=> Retinal. Retinol + NADP+ <=> Retinal + NADPH + H+ (R08379, EC 1.1.1.300, 1.1.1.-). Catalysed by dehydrogenase/reductase SDR family member 4: 129587554.
